N-acetylmuramate degradation in Asanoa ferruginea

Class: Amino-sugar metabolism. Proteins placed by automatic annotation (unreviewed entries).

Member: N-acetylmuramic acid 6-phosphate etherase (EC 4.2.1.126). Genes: murQ (DFJ67_0429, A0A3D9ZAZ1)
  N-acetyl-D-muramate 6-phosphate + H2O = N-acetyl-D-glucosamine 6-phosphate + (R)-lactate [RHEA:26410]
